Carbapenem biosynthesis - Bacillus albus
KEGG pathway balu00332
Organism: Bacillus albus (Prokaryotes > Bacteria > Bacilli > Bacillus)
Projected from a reference pathway through KEGG orthologs, so not all of it need apply to this organism.
Class: Metabolism > Biosynthesis of other secondary metabolites

Reactions:
* L-Glutamate => L-Glutamyl 5-phosphate. ATP + L-Glutamate <=> ADP + L-Glutamyl 5-phosphate (R00239, EC 2.7.2.11). Catalysed by glutamate 5-kinase: proB (QRY64_17015).
* L-Glutamyl 5-phosphate => L-Glutamate 5-semialdehyde. L-Glutamate 5-semialdehyde + Orthophosphate + NADP+ <=> L-Glutamyl 5-phosphate + NADPH + H+ (R03313, EC 1.2.1.41). Catalysed by glutamate-5-semialdehyde dehydrogenase: QRY64_17010.
